MEGF10: predicted functional interactions
Reactome functional interaction network. Organism: Homo sapiens.

- MEGF10 has a predicted functional interaction (classifier score) with GULP1 (0.91).